Nucleotide interconversion in Vibrio splendidus
Subsystem of Vibrio_splendidus_S52_bc47_testmultiplegenomes (TheMEMOLab/SalmonMicrobialGenomeAtlas_SMGA), a genome-scale metabolic model of Vibrio splendidus. It holds 85 reactions and 61 genes.

reaction | equation | compartment | EC | gene rule | PMID
2,3-Cyclic UMP 3-nucleotidohydrolase | 2,3-cyclic UMP(1-) + H2O → 3-UMP(2-) + H+ | cytosol | - | Vibrio_splendidus_S52_bc47__testmultiplegenomes.RAST.CDS.1384 or Vibrio_splendidus_S52_bc47__testmultiplegenomes.RAST.CDS.4589 | -
2,3-Cyclic CMP 3-nucleotidohydrolase | 2,3-Cyclic CMP + H2O → 3-cmp + H+ | cytosol | - | Vibrio_splendidus_S52_bc47__testmultiplegenomes.RAST.CDS.4589 or Vibrio_splendidus_S52_bc47__testmultiplegenomes.RAST.CDS.1384 | -
2,3-Cyclic AMP 3-nucleotidohydrolase | 2,3-Cyclic AMP + H2O → 3-AMP(2-) + H+ | cytosol | - | Vibrio_splendidus_S52_bc47__testmultiplegenomes.RAST.CDS.1384 or Vibrio_splendidus_S52_bc47__testmultiplegenomes.RAST.CDS.4589 | -
2,3-Cyclic GMP 3-nucleotidohydrolase | 2,3-Cyclic GMP + H2O → 3-GMP + H+ | cytosol | - | Vibrio_splendidus_S52_bc47__testmultiplegenomes.RAST.CDS.4589 or Vibrio_splendidus_S52_bc47__testmultiplegenomes.RAST.CDS.1384 | -
Adenylate Kinase | AMP + ATP ⇌ 2 ADP | cytosol | 2.7.4.3 | Vibrio_splendidus_S52_bc47__testmultiplegenomes.RAST.CDS.1878 | -
Adenylate Cyclase | ATP → 3,5-cyclic AMP(1-) + Diphosphate | cytosol | 4.6.1.1 | Vibrio_splendidus_S52_bc47__testmultiplegenomes.RAST.CDS.1147 or Vibrio_splendidus_S52_bc47__testmultiplegenomes.RAST.CDS.2410 | -
3, 5-Cyclic-Nucleotide Phosphodiesterase | 3,5-cyclic AMP(1-) + H2O → AMP + H+ | cytosol | 3.1.4.17, 3.1.4.53 | Vibrio_splendidus_S52_bc47__testmultiplegenomes.RAST.CDS.2874 or Vibrio_splendidus_S52_bc47__testmultiplegenomes.RAST.CDS.608 | -
ADPribose Diphosphatase | ADPribose + H2O → AMP + 2 H+ + alpha-D-Ribose 5-phosphate | cytosol | 3.6.1.13 | Vibrio_splendidus_S52_bc47__testmultiplegenomes.RAST.CDS.610 or Vibrio_splendidus_S52_bc47__testmultiplegenomes.RAST.CDS.611 or Vibrio_splendidus_S52_bc47__testmultiplegenomes.RAST.CDS.3577 or Vibrio_splendidus_S52_bc47__testmultiplegenomes.RAST.CDS.3578 | -
Ap4A hydrolase | P(1),P(4)-bis(5-adenosyl) tetraphosphate(4-) + H2O → 2 ADP + 2 H+ | cytosol | 3.6.1.41 | Vibrio_splendidus_S52_bc47__testmultiplegenomes.RAST.CDS.672 | -
3, 5-Bisphosphate Nucleotidase | H2O + adenosine 3,5-bismonophosphate(4-) → AMP + phosphate | cytosol | 3.1.3.7, 3.1.3.97 | Vibrio_splendidus_S52_bc47__testmultiplegenomes.RAST.CDS.941 | -
CMP nucleosidase | CMP + H2O → cytosine + alpha-D-Ribose 5-phosphate | cytosol | 3.2.2.10 | Vibrio_splendidus_S52_bc47__testmultiplegenomes.RAST.CDS.1751 | -
ATPcytidine 5-Phosphotransferase | ATP + Cytidine → ADP + CMP + H+ | cytosol | 2.7.1.213, 2.7.1.48 | Vibrio_splendidus_S52_bc47__testmultiplegenomes.RAST.CDS.2043 | -
cytidine kinase (GTP) | Cytidine + GTP → CMP + GDP + H+ | cytosol | 2.7.1.213, 2.7.1.48 | Vibrio_splendidus_S52_bc47__testmultiplegenomes.RAST.CDS.2043 | -
Cytidylate Kinase (CMP) | ATP + CMP ⇌ ADP + CDP | cytosol | 2.7.4.14, 2.7.4.25 | Vibrio_splendidus_S52_bc47__testmultiplegenomes.RAST.CDS.3131 | -
Nucleoside-Diphosphate Kinase (ATP:CDP) | ATP + CDP ⇌ ADP + CTP | cytosol | 2.7.4.6 | Vibrio_splendidus_S52_bc47__testmultiplegenomes.RAST.CDS.443 | -
Nucleoside triphosphate pyrophosphorylase (ctp) | CTP + H2O → CMP + H+ + Diphosphate | cytosol | 3.6.1.65, 3.6.1.8, 3.6.1.9 | Vibrio_splendidus_S52_bc47__testmultiplegenomes.RAST.CDS.1535 | -
ribonucleoside-triphosphate reductase (CTP) | CTP + Reduced thioredoxin → dCTP + H2O + Oxidized thioredoxin | cytosol | 1.17.4.2 | Vibrio_splendidus_S52_bc47__testmultiplegenomes.RAST.CDS.3505 | -
Nucleoside-Diphosphate Kinase (ATP:dCDP) | ATP + dCDP ⇌ ADP + dCTP | cytosol | 2.7.4.6 | Vibrio_splendidus_S52_bc47__testmultiplegenomes.RAST.CDS.443 | -
Ribonucleoside-Diphosphate Reductase (CDP) | CDP + Reduced thioredoxin → dCDP + H2O + Oxidized thioredoxin | cytosol | 1.17.4.1 | Vibrio_splendidus_S52_bc47__testmultiplegenomes.RAST.CDS.2250 or Vibrio_splendidus_S52_bc47__testmultiplegenomes.RAST.CDS.2251 | -
Cytidylate Kinase (dCMP) | ATP + dCMP ⇌ ADP + dCDP | cytosol | 2.7.4.13, 2.7.4.14, 2.7.4.25 | Vibrio_splendidus_S52_bc47__testmultiplegenomes.RAST.CDS.3131 | -
ribonucleoside-diphosphate reductase (CDP) (glutaredoxin) | CDP + glutaredoxin (reduced) → dCDP + glutaredoxin (oxidized) + H2O | cytosol | - | Vibrio_splendidus_S52_bc47__testmultiplegenomes.RAST.CDS.2976 or Vibrio_splendidus_S52_bc47__testmultiplegenomes.RAST.CDS.3949 | -
Deoxyuridine Kinase (ATP:Deoxyuridine) | ATP + Deoxyuridine → ADP + dUMP + H+ | cytosol | 2.7.1.145, 2.7.1.21 | Vibrio_splendidus_S52_bc47__testmultiplegenomes.RAST.CDS.3085 | -
Thymidylate Synthase | dUMP + 5,10-Methylenetetrahydrofolate → 7,8-Dihydrofolate + dTMP | cytosol | 2.1.1.45 | Vibrio_splendidus_S52_bc47__testmultiplegenomes.RAST.CDS.519 | -
DTMP Kinase | ATP + dTMP → ADP + dTDP | cytosol | 2.7.4.12, 2.7.4.13, 2.7.4.9 | Vibrio_splendidus_S52_bc47__testmultiplegenomes.RAST.CDS.2061 | -
Nucleoside-Diphosphate Kinase (ATP:dTDP) | ATP + dTDP ⇌ ADP + dTTP | cytosol | 2.7.4.6 | Vibrio_splendidus_S52_bc47__testmultiplegenomes.RAST.CDS.443 | -
Nucleoside triphosphate pyrophosphorylase (dttp) | dTTP + H2O → dTMP + H+ + Diphosphate | cytosol | 3.6.1.19, 3.6.1.9 | Vibrio_splendidus_S52_bc47__testmultiplegenomes.RAST.CDS.1535 | -
ATP:dUMP Phosphotransferase | ATP + dUMP ⇌ ADP + dUDP | cytosol | - | Vibrio_splendidus_S52_bc47__testmultiplegenomes.RAST.CDS.2061 | -
Nucleoside-Diphosphate Kinase (ATP:dUDP) | ATP + dUDP ⇌ ADP + dUTP | cytosol | 2.7.4.6 | Vibrio_splendidus_S52_bc47__testmultiplegenomes.RAST.CDS.443 | -
Deoxyuridine Phosphorylase | Deoxyuridine + phosphate ⇌ 2-Deoxy-D-ribose 1-phosphate + uracil | cytosol | 2.4.2.1, 2.4.2.2, 2.4.2.3 | Vibrio_splendidus_S52_bc47__testmultiplegenomes.RAST.CDS.4549 or Vibrio_splendidus_S52_bc47__testmultiplegenomes.RAST.CDS.1661 | -
Gp4G hydrolase | P1,P4-Bis(5-guanosyl) tetraphosphate + H2O → 2 GDP + 2 H+ | cytosol | - | Vibrio_splendidus_S52_bc47__testmultiplegenomes.RAST.CDS.672 | -
guanosine-5-triphosphate,3-diphosphate diphosphatase | Guanosine 3-diphosphate 5-triphosphate + H2O → H+ + phosphate + Guanosine 3,5-bis(diphosphate) | cytosol | 3.6.1.11, 3.6.1.40 | Vibrio_splendidus_S52_bc47__testmultiplegenomes.RAST.CDS.1135 | -
guanosine-3,5-bis(diphosphate) 3-diphosphatase | H2O + Guanosine 3,5-bis(diphosphate) → GDP + Diphosphate | cytosol | 3.1.7.2 | Vibrio_splendidus_S52_bc47__testmultiplegenomes.RAST.CDS.929 | -
Inosine hydrolase | H2O + Inosine → Hypoxanthine + D-ribose | cytosol | 3.2.2.1, 3.2.2.2, 3.2.2.8 | Vibrio_splendidus_S52_bc47__testmultiplegenomes.RAST.CDS.2876 | -
hypoxanthine dehydrogenase | H2O + Hypoxanthine + NAD+ → H+ + NADH + Xanthine | cytosol | 1.17.1.4 | Vibrio_splendidus_S52_bc47__testmultiplegenomes.RAST.CDS.4085 or Vibrio_splendidus_S52_bc47__testmultiplegenomes.RAST.CDS.4084 or Vibrio_splendidus_S52_bc47__testmultiplegenomes.RAST.CDS.4084 | -
Purine-Nucleoside Phosphorylase (Xanthosine) | phosphate + xanthosine ⇌ alpha-D-Ribose 1-phosphate + Xanthine | cytosol | 2.4.2.-, 2.4.2.1 | Vibrio_splendidus_S52_bc47__testmultiplegenomes.RAST.CDS.1661 or Vibrio_splendidus_S52_bc47__testmultiplegenomes.RAST.CDS.4549 | -
Purine-Nucleoside Phosphorylase (Adenosine) | Adenosine + phosphate ⇌ Adenine + alpha-D-Ribose 1-phosphate | cytosol | 2.4.2.1 | Vibrio_splendidus_S52_bc47__testmultiplegenomes.RAST.CDS.4549 or Vibrio_splendidus_S52_bc47__testmultiplegenomes.RAST.CDS.1661 | -
Nucleoside-Diphosphate Kinase (ATP:GDP) | ATP + GDP ⇌ ADP + GTP | cytosol | 2.7.4.6 | Vibrio_splendidus_S52_bc47__testmultiplegenomes.RAST.CDS.443 | -
Nucleoside-Diphosphate Kinase (ATP:DIDP) | ATP + dIDP ⇌ ADP + dITP(4-) | cytosol | 2.7.4.6 | Vibrio_splendidus_S52_bc47__testmultiplegenomes.RAST.CDS.443 | -
Nucleoside Triphosphate Pyrophosphorylase (dITP) | dITP(4-) + H2O → 2-deoxyinosine 5-phosphate(2-) + H+ + Diphosphate | cytosol | 3.6.1.-, 3.6.1.66 | Vibrio_splendidus_S52_bc47__testmultiplegenomes.RAST.CDS.1481 | -
Nucleoside-Diphosphate Kinase (ATP:UDP) | ATP + UDP ⇌ ADP + UTP | cytosol | 2.7.4.6 | Vibrio_splendidus_S52_bc47__testmultiplegenomes.RAST.CDS.443 | -
CTP Synthase (NH3) | ATP + Ammonium + UTP → ADP + CTP + 2 H+ + phosphate | cytosol | 6.3.4.2 | Vibrio_splendidus_S52_bc47__testmultiplegenomes.RAST.CDS.1536 | -
UTPcytidine 5-phosphotransferase | Cytidine + UTP → CMP + H+ + UDP | cytosol | - | Vibrio_splendidus_S52_bc47__testmultiplegenomes.RAST.CDS.2043 | -
Nucleoside triphosphate pyrophosphorylase (utp) | H2O + UTP → H+ + Diphosphate + UMP | cytosol | 3.6.1.8, 3.6.1.9 | Vibrio_splendidus_S52_bc47__testmultiplegenomes.RAST.CDS.1535 | -
UMP Kinase | ATP + UMP ⇌ ADP + UDP | cytosol | 2.7.4.14, 2.7.4.22, 2.7.4.4 | Vibrio_splendidus_S52_bc47__testmultiplegenomes.RAST.CDS.1796 | -
ribonucleoside-triphosphate reductase (UTP) | Reduced thioredoxin + UTP → dUTP + H2O + Oxidized thioredoxin | cytosol | 1.17.4.2 | Vibrio_splendidus_S52_bc47__testmultiplegenomes.RAST.CDS.3505 | -
5-Nucleotidase (dAMP) | dAMP(2-) + H2O → 2-deoxyadenosine + phosphate | cytosol | 3.1.3.5, 3.1.3.89 | (Vibrio_splendidus_S52_bc47__testmultiplegenomes.RAST.CDS.4589 or Vibrio_splendidus_S52_bc47__testmultiplegenomes.RAST.CDS.303 or Vibrio_splendidus_S52_bc47__testmultiplegenomes.RAST.CDS.3421 or Vibrio_splendidus_S52_bc47__testmultiplegenomes.RAST.CDS.375) or Vibrio_splendidus_S52_bc47__testmultiplegenomes.RAST.CDS.1542 or (Vibrio_splendidus_S52_bc47__testmultiplegenomes.RAST.CDS.474 or Vibrio_splendidus_S52_bc47__testmultiplegenomes.RAST.CDS.1135) | -
Deoxyadenosine Deaminase | 2-deoxyadenosine + H2O + H+ → Deoxyinosine + Ammonium | cytosol | 3.5.4.4 | Vibrio_splendidus_S52_bc47__testmultiplegenomes.RAST.CDS.1718 or Vibrio_splendidus_S52_bc47__testmultiplegenomes.RAST.CDS.4390 or Vibrio_splendidus_S52_bc47__testmultiplegenomes.RAST.CDS.3314 | -
5-Nucleotidase (AMP) | AMP + H2O → Adenosine + phosphate | cytosol | 3.1.3.5 | Vibrio_splendidus_S52_bc47__testmultiplegenomes.RAST.CDS.1542 or (Vibrio_splendidus_S52_bc47__testmultiplegenomes.RAST.CDS.4589 or Vibrio_splendidus_S52_bc47__testmultiplegenomes.RAST.CDS.303 or Vibrio_splendidus_S52_bc47__testmultiplegenomes.RAST.CDS.3421 or Vibrio_splendidus_S52_bc47__testmultiplegenomes.RAST.CDS.375) | -
nucleoside-triphosphatase (XTP) | H2O + XTP → H+ + phosphate + XDP | cytosol | 3.6.1 | Vibrio_splendidus_S52_bc47__testmultiplegenomes.RAST.CDS.491 | -
nucleoside-triphosphatase (GTP) | GTP + H2O → GDP + H+ + phosphate | cytosol | 3.6.1.15, 3.6.1.5, 3.6.5.1 | Vibrio_splendidus_S52_bc47__testmultiplegenomes.RAST.CDS.4529 or Vibrio_splendidus_S52_bc47__testmultiplegenomes.RAST.CDS.767 | -
Nucleoside Triphosphate Pyrophosphorylase (XTP) | H2O + XTP → H+ + Diphosphate + Xanthosine 5-phosphate | cytosol | 3.6.1.-, 3.6.1.66 | Vibrio_splendidus_S52_bc47__testmultiplegenomes.RAST.CDS.1481 | -
GMP Synthase | ATP + L-glutamine + H2O + Xanthosine 5-phosphate → AMP + L-glutamate + GMP + 2 H+ + Diphosphate | cytosol | 6.3.5.2 | Vibrio_splendidus_S52_bc47__testmultiplegenomes.RAST.CDS.416 or Vibrio_splendidus_S52_bc47__testmultiplegenomes.RAST.CDS.416 | -
Guanylate Kinase (GMP:ATP) | ATP + GMP ⇌ ADP + GDP | cytosol | 2.7.4.8 | Vibrio_splendidus_S52_bc47__testmultiplegenomes.RAST.CDS.927 | -
guanylate kinase (GMPdATP) | dATP + GMP ⇌ dADP + GDP | cytosol | 2.7.4.8 | Vibrio_splendidus_S52_bc47__testmultiplegenomes.RAST.CDS.927 | -
Nucleoside-Diphosphate Kinase (ATP:dADP) | ATP + dADP ⇌ ADP + dATP | cytosol | 2.7.4.6 | Vibrio_splendidus_S52_bc47__testmultiplegenomes.RAST.CDS.443 | -
ATP:AMP Phosphotransferase Ec:2.7.4.11 | ATP + dAMP(2-) ⇌ ADP + dADP | cytosol | - | Vibrio_splendidus_S52_bc47__testmultiplegenomes.RAST.CDS.1878 | -
GMP Reductase | GMP + 2 H+ + NADPH → IMP + NADP+ + Ammonium | cytosol | 1.7.1.7 | Vibrio_splendidus_S52_bc47__testmultiplegenomes.RAST.CDS.3794 | -
Adenylosuccinate Synthase | L-aspartate + GTP + IMP → N6-(1,2-Dicarboxyethyl)-AMP + GDP + 2 H+ + phosphate | cytosol | 6.3.4.4 | Vibrio_splendidus_S52_bc47__testmultiplegenomes.RAST.CDS.755 or Vibrio_splendidus_S52_bc47__testmultiplegenomes.RAST.CDS.2710 | -
IMP Dehydrogenase | H2O + IMP + NAD+ → H+ + NADH + Xanthosine 5-phosphate | cytosol | 1.1.1.205 | Vibrio_splendidus_S52_bc47__testmultiplegenomes.RAST.CDS.417 | -
5-Nucleotidase (XMP) | H2O + Xanthosine 5-phosphate → phosphate + xanthosine | cytosol | 3.1.3.5 | Vibrio_splendidus_S52_bc47__testmultiplegenomes.RAST.CDS.1542 or (Vibrio_splendidus_S52_bc47__testmultiplegenomes.RAST.CDS.375 or Vibrio_splendidus_S52_bc47__testmultiplegenomes.RAST.CDS.303 or Vibrio_splendidus_S52_bc47__testmultiplegenomes.RAST.CDS.3421 or Vibrio_splendidus_S52_bc47__testmultiplegenomes.RAST.CDS.4589) or (Vibrio_splendidus_S52_bc47__testmultiplegenomes.RAST.CDS.1135 or Vibrio_splendidus_S52_bc47__testmultiplegenomes.RAST.CDS.474) | -
Xanthosine hydrolase | H2O + xanthosine → D-ribose + Xanthine | cytosol | 3.2.2.1 | Vibrio_splendidus_S52_bc47__testmultiplegenomes.RAST.CDS.2876 | -
5-Nucleotidase (GMP) | GMP + H2O → Guanosine + phosphate | cytosol | 3.1.3.5 | Vibrio_splendidus_S52_bc47__testmultiplegenomes.RAST.CDS.1542 or (Vibrio_splendidus_S52_bc47__testmultiplegenomes.RAST.CDS.375 or Vibrio_splendidus_S52_bc47__testmultiplegenomes.RAST.CDS.3421 or Vibrio_splendidus_S52_bc47__testmultiplegenomes.RAST.CDS.303 or Vibrio_splendidus_S52_bc47__testmultiplegenomes.RAST.CDS.4589) or (Vibrio_splendidus_S52_bc47__testmultiplegenomes.RAST.CDS.1135 or Vibrio_splendidus_S52_bc47__testmultiplegenomes.RAST.CDS.474) | -
Guanosine ribohydrolase | Guanosine + H2O → Guanine + D-ribose | cytosol | 3.2.2.1, 3.2.2.8 | Vibrio_splendidus_S52_bc47__testmultiplegenomes.RAST.CDS.2876 | -
guanosine kinase | ATP + Guanosine → ADP + GMP + H+ | cytosol | 2.7.1.73 | Vibrio_splendidus_S52_bc47__testmultiplegenomes.RAST.CDS.3398 or Vibrio_splendidus_S52_bc47__testmultiplegenomes.RAST.CDS.3101 | -
Nucleoside triphosphate pyrophosphorylase (atp) | ATP + H2O → AMP + H+ + Diphosphate | cytosol | 3.6.1.8, 3.6.1.9 | Vibrio_splendidus_S52_bc47__testmultiplegenomes.RAST.CDS.1535 | -
Ribonucleoside-Diphosphate Reductase (ADP) | ADP + Reduced thioredoxin → dADP + H2O + Oxidized thioredoxin | cytosol | 1.17.4.1 | Vibrio_splendidus_S52_bc47__testmultiplegenomes.RAST.CDS.2250 or Vibrio_splendidus_S52_bc47__testmultiplegenomes.RAST.CDS.2251 | -
ribonucleoside-diphosphate reductase (ADP) (glutaredoxin) | ADP + glutaredoxin (reduced) → dADP + glutaredoxin (oxidized) + H2O | cytosol | - | Vibrio_splendidus_S52_bc47__testmultiplegenomes.RAST.CDS.3949 or Vibrio_splendidus_S52_bc47__testmultiplegenomes.RAST.CDS.2976 | -
Ribonucleoside-Diphosphate Reductase (GDP) | GDP + Reduced thioredoxin → dGDP + H2O + Oxidized thioredoxin | cytosol | 1.17.4.1 | (Vibrio_splendidus_S52_bc47__testmultiplegenomes.RAST.CDS.1137 or Vibrio_splendidus_S52_bc47__testmultiplegenomes.RAST.CDS.2002) or Vibrio_splendidus_S52_bc47__testmultiplegenomes.RAST.CDS.2250 or Vibrio_splendidus_S52_bc47__testmultiplegenomes.RAST.CDS.2251 | -
Deoxyguanylate Kinase (dGMP:ATP) | ATP + dGMP ⇌ ADP + dGDP | cytosol | 2.7.4.12, 2.7.4.13, 2.7.4.8 | Vibrio_splendidus_S52_bc47__testmultiplegenomes.RAST.CDS.927 | -
Nucleoside-Diphosphate Kinase (ATP:dGDP) | ATP + dGDP ⇌ ADP + dGTP | cytosol | 2.7.4.6 | Vibrio_splendidus_S52_bc47__testmultiplegenomes.RAST.CDS.443 | -
Nucleoside triphosphate pyrophosphorylase (dgtp) | dGTP + H2O → dGMP + H+ + Diphosphate | cytosol | 3.6.1.-, 3.6.1.19, 3.6.1.9 | Vibrio_splendidus_S52_bc47__testmultiplegenomes.RAST.CDS.1535 | -
5-Nucleotidase (dGMP) | dGMP + H2O → Deoxyguanosine + phosphate | cytosol | 3.1.3.5, 3.1.3.89 | (Vibrio_splendidus_S52_bc47__testmultiplegenomes.RAST.CDS.1135 or Vibrio_splendidus_S52_bc47__testmultiplegenomes.RAST.CDS.474) or Vibrio_splendidus_S52_bc47__testmultiplegenomes.RAST.CDS.1542 or (Vibrio_splendidus_S52_bc47__testmultiplegenomes.RAST.CDS.4589 or Vibrio_splendidus_S52_bc47__testmultiplegenomes.RAST.CDS.375 or Vibrio_splendidus_S52_bc47__testmultiplegenomes.RAST.CDS.303 or Vibrio_splendidus_S52_bc47__testmultiplegenomes.RAST.CDS.3421) | -
Nucleoside triphosphate tripolyhydrolase | dGTP + H2O → Deoxyguanosine + triphosphate(5-) | cytosol | 3.1.5.1 | Vibrio_splendidus_S52_bc47__testmultiplegenomes.RAST.CDS.154 | -
adenylate kinase (Inorganic triphosphate) | AMP + triphosphate(5-) ⇌ ADP + Diphosphate | cytosol | 2.7.4.3 | Vibrio_splendidus_S52_bc47__testmultiplegenomes.RAST.CDS.1878 | -
Ribonucleoside-Diphosphate Reductase (UDP) | Reduced thioredoxin + UDP → dUDP + H2O + Oxidized thioredoxin | cytosol | 1.17.4.1 | Vibrio_splendidus_S52_bc47__testmultiplegenomes.RAST.CDS.2250 or Vibrio_splendidus_S52_bc47__testmultiplegenomes.RAST.CDS.2251 | -
ribonucleoside-diphosphate reductase (UDP) (glutaredoxin) | glutaredoxin (reduced) + UDP → dUDP + glutaredoxin (oxidized) + H2O | cytosol | - | Vibrio_splendidus_S52_bc47__testmultiplegenomes.RAST.CDS.3949 or Vibrio_splendidus_S52_bc47__testmultiplegenomes.RAST.CDS.2976 | -
ribonucleoside-triphosphate reductase (ATP) | ATP + Reduced thioredoxin → dATP + H2O + Oxidized thioredoxin | cytosol | 1.17.4.2 | Vibrio_splendidus_S52_bc47__testmultiplegenomes.RAST.CDS.3505 | -
ribonucleoside-triphosphate reductase (GTP) | GTP + Reduced thioredoxin → dGTP + H2O + Oxidized thioredoxin | cytosol | 1.17.4.2 | Vibrio_splendidus_S52_bc47__testmultiplegenomes.RAST.CDS.3505 | -
Sulfate Adenylyltransferase | ATP + H+ + sulfate → 5-adenylyl sulfate(2-) + Diphosphate | cytosol | 2.7.7.4 | Vibrio_splendidus_S52_bc47__testmultiplegenomes.RAST.CDS.1385 or Vibrio_splendidus_S52_bc47__testmultiplegenomes.RAST.CDS.1386 | -
Adenylyl-Sulfate Kinase | 5-adenylyl sulfate(2-) + ATP → ADP + H+ + Phosphoadenosine phosphosulfate | cytosol | 2.7.1.25 | Vibrio_splendidus_S52_bc47__testmultiplegenomes.RAST.CDS.1388 | -
Thymidine Kinase (ATP:Thymidine) | ATP + Thymidine → ADP + dTMP + H+ | cytosol | 2.7.1.145, 2.7.1.21 | Vibrio_splendidus_S52_bc47__testmultiplegenomes.RAST.CDS.3085 | -
ITPcytidine 5-phosphotransferase | Cytidine + ITP(3-) → CMP + H+ + IDP(3-) | cytosol | - | Vibrio_splendidus_S52_bc47__testmultiplegenomes.RAST.CDS.2043 | -
Nucleoside-Diphosphate Kinase (ATP:IDP) | ATP + IDP(3-) ⇌ ADP + ITP(3-) | cytosol | 2.7.4.6 | Vibrio_splendidus_S52_bc47__testmultiplegenomes.RAST.CDS.443 | -
nucleoside-triphosphatase (ITP) | H2O + ITP(3-) → H+ + IDP(3-) + phosphate | cytosol | 3.6.1, 3.6.1.5 | Vibrio_splendidus_S52_bc47__testmultiplegenomes.RAST.CDS.491 | -
Nucleoside Triphosphate Pyrophosphorylase (ITP) | H2O + ITP(3-) → H+ + IMP + Diphosphate | cytosol | 3.6.1.-, 3.6.1.8, 3.6.1.9 | Vibrio_splendidus_S52_bc47__testmultiplegenomes.RAST.CDS.1481 | -